Caprolactam degradation - Klebsiella pasteurii
KEGG pathway kpas00930
Organism: Klebsiella pasteurii (Prokaryotes > Bacteria > Enterobacteria > Klebsiella)
Genes are placed on KEGG's reference pathway by orthology. The organism may not use every step.
Class: Metabolism > Xenobiotics biodegradation and metabolism

Reactions
* 5-Carboxy-2-pentenoyl-CoA => (3S)-3-Hydroxyadipyl-CoA. 5-Carboxy-2-pentenoyl-CoA + H2O <=> (3S)-3-Hydroxyadipyl-CoA (R06942, EC 4.2.1.17). Catalysed by enoyl-CoA hydratase: LUW96_19960; 3-hydroxyacyl-CoA dehydrogenase / enoyl-CoA hydratase / 3-hydroxybutyryl-CoA epimerase: fadJ (LUW96_27290); 3-hydroxyacyl-CoA dehydrogenase / enoyl-CoA hydratase / 3-hydroxybutyryl-CoA epimerase / enoyl-CoA isomerase: fadB (LUW96_07845).
* (3S)-3-Hydroxyadipyl-CoA => 3-Oxoadipyl-CoA. (3S)-3-Hydroxyadipyl-CoA + NAD+ <=> 3-Oxoadipyl-CoA + NADH + H+ (R06941, EC 1.1.1.35). Catalysed by 3-hydroxyacyl-CoA dehydrogenase / enoyl-CoA hydratase / 3-hydroxybutyryl-CoA epimerase: fadJ; 3-hydroxyacyl-CoA dehydrogenase / enoyl-CoA hydratase / 3-hydroxybutyryl-CoA epimerase / enoyl-CoA isomerase: fadB.
